Organism: Chlorocebus sabaeus
Source: Rat Genome Database Pathway Ontology annotations
Evidence codes: ISO sequence orthology

Genes annotated directly (12):
- UCN3 (urocortin 3): ISO PMID:16484629
- GRK3 (G protein-coupled receptor kinase 3): ISO PMID:16484629
- CRHR1 (corticotropin releasing hormone receptor 1): ISO PMID:12942143; ISO PMID:16484629
- CRHBP (corticotropin releasing hormone binding protein): ISO PMID:16484629
- GNAS (GNAS complex locus): ISO PMID:16484629
- ARRB1 (arrestin beta 1): ISO PMID:16918397
- CRHR2 (corticotropin releasing hormone receptor 2): ISO PMID:12942143; ISO PMID:16484629
- GRK6 (G protein-coupled receptor kinase 6): ISO PMID:16484629
- ARRB2 (arrestin beta 2): ISO PMID:16918397
- CRH (corticotropin releasing hormone): ISO PMID:12942143; ISO PMID:16484629
- UCN (urocortin): ISO PMID:16484629
- UCN2 (urocortin 2): ISO PMID:16484629

Pathway: corticotropin-releasing hormone signaling pathway
Corticotropin-releasing hormone is secreted by the hypothalamus in response to stress or fear and signaling through its receptors stimulates secretion of corticotropic (adrenocorticotropic, ACTH) hormone by the anterior pituitary. ACTH is one of the cleavage products of pro-opiomelanocortin (POMC).
Identifier: PW:0000493
Parent terms: is a peptide and protein hormone signaling pathway
